# Cell cycle organisation > cell cycle control > cyclin-dependent regulation > cyclin-dependent protein kinase complex > catalytic component CDKB

Organism: Digitaria exilis
Source: MapMan bin assignment (PLAZA 5.0)

Genes assigned to this bin (4):
- Dexi3A01G0001100
- Dexi3B01G0001230
- Dexi6A01G0018160
- Dexi6B01G0016790

Identifier: 13.1.1.2.2
Parent bin: Cell cycle organisation > cell cycle control > cyclin-dependent regulation > cyclin-dependent protein kinase complex
